# Protein biosynthesis > ribosome biogenesis > small ribosomal subunit (SSU) > SSU processome > pre-40S ribosomal subunit nuclear assembly > assembly factor (Rrp9/YAO1)

Organism: Populus trichocarpa
Source: MapMan bin assignment (PLAZA 5.0)

Genes assigned to this bin (2):
- LOC7479128 (U3 snoRNP-associated protein-like EMB2271)
- LOC7486093 (U3 snoRNP-associated protein-like EMB2271)

Identifier: 17.1.3.2.1.8
Parent bin: Protein biosynthesis > ribosome biogenesis > small ribosomal subunit (SSU) > SSU processome > pre-40S ribosomal subunit nuclear assembly
